DNA damage response > DNA damage sensing and signalling > DNA damage response regulator (SOG1)
Spirodela polyrhiza, MapMan bin assignment (PLAZA 5.0)

Identifier: 14.1.2
Parent bin: DNA damage response > DNA damage sensing and signalling

Genes assigned to this bin (2):
- Spipo4G0040200
- Spipo15G0028000
